EMBL GEMs Mycobacterium acapulcensis CSURP1424: Cysteine Metabolism
Organism: Mycobacterium acapulcensis CSURP1424
9 reactions and 17 genes.
The model file names no subsystems; reactions are grouped by the subsystem or pathway that their identifiers have in BiGG, VMH, KEGG or MetaCyc, so a group may be only a fragment of its pathway.

- Cys-Gly + H2O -> L-Cysteine + Glycine in the cytosol. Alanyl aminopeptidase (cys-gly) (EC 3.4.13.18), encoded by WP_066808294.1 or WP_066809969.1.
- ATP + GTP + H2O + Sulfate -> Adenosine 5'-phosphosulfate + GDP + Phosphate + Diphosphate in the cytosol. Sulfate adenyltransferase (EC 2.7.7.4), encoded by WP_064400138.1 or (WP_064397936.1 and WP_066808075.1).
- Adenosine 5'-phosphosulfate + ATP -> ADP + H+ + 3'-Phosphoadenylyl sulfate in the cytosol. Adenylyl-sulfate kinase (EC 2.7.1.25), encoded by WP_066810174.1 or (WP_064397936.1 and WP_066808075.1).
- 3'-Phosphoadenylyl sulfate + Reduced thioredoxin -> 2 H+ + Adenosine 3',5'-bisphosphate + Sulfite + Oxidized thioredoxin in the cytosol. Phosphoadenylyl-sulfate reductase (thioredoxin) (EC 1.8.4.8), encoded by WP_064394700.1 or WP_064395502.1 or WP_064426179.1.
- H2O + Adenosine 3',5'-bisphosphate -> AMP + Phosphate in the cytosol. 3',5'-bisphosphate nucleotidase (EC 3.1.3.7), encoded by WP_066808076.1 or WP_066810320.1.
- Glutaredoxin (reduced) + 3'-Phosphoadenylyl sulfate -> Glutaredoxin (oxidized) + 2 H+ + Adenosine 3',5'-bisphosphate + Sulfite in the cytosol. Phosphoadenylyl-sulfate reductase (glutaredoxin) (EC 1.8.4.8), encoded by WP_064394343.1.
- Acetyl-CoA + L-Serine <-> O-Acetyl-L-serine + CoA in the cytosol. Serine O-acetyltransferase (EC 2.3.1.30), encoded by WP_066808053.1.
- O-Acetyl-L-serine + Hydrogen sulfide -> Acetate + L-Cysteine + H+ in the cytosol. Cysteine synthase (EC 2.5.1.65), encoded by WP_064395103.1 or WP_064397314.1 or WP_064399338.1.
- O-Acetyl-L-serine + Thiosulfate -> Acetate + S-Sulfo-L-cysteine in the cytosol. O-acetyl-L-serine sulfhydrylase (EC 2.5.1.47), encoded by WP_066808097.1.

Genes: WP_066810174.1, WP_064397936.1, WP_066808075.1, WP_066808294.1, WP_066809969.1, WP_066808076.1, WP_066810320.1, WP_064395103.1, WP_064397314.1, WP_064399338.1, WP_064394700.1, WP_064395502.1, WP_064426179.1, WP_064394343.1, WP_064400138.1, WP_066808053.1, WP_066808097.1